# Nucleotide metabolism > pyrimidines > catabolism > dihydopyrimidine aminohydrolase (PYD2)

Organism: Asparagus officinalis
Source: MapMan bin assignment (PLAZA 5.0)

Genes assigned to this bin (1):
- evm.TU.AsparagusV1_08.3054.V1.1

Identifier: 6.2.4.4
Parent bin: Nucleotide metabolism > pyrimidines > catabolism
